L-lysine biosynthesis via DAP pathway in Xylella fastidiosa M23

Class: Amino-acid biosynthesis. Proteins placed by automatic annotation (unreviewed entries).

Sub-pathway: (S)-tetrahydrodipicolinate from L-aspartate
Step 1 of 4: aspartate kinase (EC 2.7.2.4); homoserine dehydrogenase (EC 1.1.1.3). Genes: XfasM23_1358 (B2I5Y7)
  L-aspartate + ATP = 4-phospho-L-aspartate + ADP [RHEA:23776]
  L-homoserine + NADP(+) = L-aspartate 4-semialdehyde + NADPH + H(+) [RHEA:15761]
  L-homoserine + NAD(+) = L-aspartate 4-semialdehyde + NADH + H(+) [RHEA:15757]
Step 2 of 4: aspartate-semialdehyde dehydrogenase (EC 1.2.1.11). Genes: asd (XfasM23_0640, B2I9I8)
  L-aspartate 4-semialdehyde + phosphate + NADP(+) = 4-phospho-L-aspartate + NADPH + H(+) [RHEA:24284]
Step 3 of 4: 4-hydroxy-tetrahydrodipicolinate synthase (EC 4.3.3.7). Genes: dapA (XfasM23_1836, B2I8G2)
  L-aspartate 4-semialdehyde + pyruvate = (2S,4S)-4-hydroxy-2,3,4,5-tetrahydrodipicolinate + H2O + H(+) [RHEA:34171]

Sub-pathway: LL-2,6-diaminopimelate from (S)-tetrahydrodipicolinate (succinylase route)
Step 1 of 3: 2,3,4,5-tetrahydropyridine-2,6-dicarboxylate N-succinyltransferase (EC 2.3.1.117). Genes: dapD (XfasM23_0079, B2I6B2)
  (S)-2,3,4,5-tetrahydrodipicolinate + succinyl-CoA + H2O = (S)-2-succinylamino-6-oxoheptanedioate + CoA [RHEA:17325]

Not placed at a step:
Other members. Genes: XfasM23_0402 (B2I852)
